pinocembrin C-glucosylation

Organism: Oryza nivara
Source: OnivaraCyc enzyme list, placed on PMN pathways by enzyme name (computationally predicted pathway/genome database)

Reaction steps:
1. (2S)-pinocembrin + a reduced [NADPH-hemoprotein reductase] + dioxygen => 2,5,7-trihydroxyflavanone + an oxidized [NADPH-hemoprotein reductase] + H2O (EC 1.14.14.162; RXN-14083)
   no enzyme is linked to this step in the database
2. 2,5,7-trihydroxyflavanone + H+ <=> 1-phenyl-3-(2,4,6-trihydroxyphenyl)propane-1,3-dione (RXN-14084; spontaneous)
3. UDP-α-D-glucose + 1-phenyl-3-(2,4,6-trihydroxyphenyl)propane-1,3-dione => 1-phenyl-3-(3-C-glucosyl-2,4,6-trihydroxyphenyl)propane-1,3-dione + UDP + H+ (EC 2.4.1.360; RXN-14085)
   enzyme: 1-phenyl-3-(2,4,6-trihydroxyphenyl)propane-1,3-dione 3-C-glucosyltransferase, encoded by ONIVA06G12980, ONIVA06G13030, ONIVA06G13040, ONIVA09G04230, ONIVA08G12010
4. 1-phenyl-3-(3-C-glucosyl-2,4,6-trihydroxyphenyl)propane-1,3-dione => 8-C-glucosyl chrysin + H2O (EC 4.2.1.M14; RXN-14087)
   no enzyme is linked to this step in the database
5. 1-phenyl-3-(3-C-glucosyl-2,4,6-trihydroxyphenyl)propane-1,3-dione => H+ + 6-C-glucosyl chrysin + H2O (EC 4.2.1.M14; RXN-14088)
   no enzyme is linked to this step in the database
   follows step 3

Genes (5): ONIVA06G12980, ONIVA06G13030, ONIVA06G13040, ONIVA09G04230, ONIVA08G12010

Identifier: PWY-7189
Synonyms: C-glucosylchrysin biosynthesis
Pathway class: Flavone Biosynthesis
Linked pathways: (2S)-pinocembrin -> pinobanksin biosynthesis
Expected taxonomic range: Viridiplantae
Expected taxonomic range: Viridiplantae
References: PMID 17404902, 1824129, 16651765, 12026171, 11172671, 20647377, 19411659, 16494903

Summary (from the reference record of this pathway):
C-glycosides are widespread in the plant kingdom and have been shown to occur in at least 20 families of angiosperms. Moreover, they have also been found in insects and microbes [PMID 17404902] and are attributed to a broad range of biological activities. They act as antioxidants [PMID 1824129], show antimicrobial activity [PMID 16651765], facilitate mycorrhizal symbioses [PMID 12026171], screen and protect from UV and are valuable agents in preventing lipoprotein oxidation and cancer development [PMID 11172671] in humans. C-glycosideflavonoids represent the largest group of C-glycosides in plants and are especially dominant in cereals such as maize, wheat and rice [PMID 17404902]. The special attachment of the aglycone directly to the C1 of the pyranose ring of a sugar confers high structural stability to the C-glycosides which even withstand acidic treatment. The pathway has been shown to proceed via 2-hydroxyflavanone precursors. This first committed reaction of the pathway is catalyzed by a flavanone 2-hydroxylase which hydoxylates the corresponding flavanones [PMID 20647377]. The C-glycosyltransferase only acts on the open form of the 2-hydroxyflavanones, i.e. dibenzoylmethane tautomers which are subsequently glycosylated in either the 6C or 8C position of the A ring [PMID 19411659]. In vitro experiments showed that upon acidic treatment the 2-hydroxyflavanone glucosides were dehydrated to the corresponding flavones forming a mixture of 6C and 8C-glycosylflavones. However, in planta experiments demonstrated the existence of a C-glycosylflavanone dehydratase which preferentially catalyzed the formation of 6C-glycosylflavones [PMID 19411659]. C-glycosylflavones extracted from rice revealed a pattern of β-D-glucose attached to 6C and β-D-arabinopyranose attached to 8C of the A-ring whereas in wheat the pattern was β-D-glucose in 6C and β-D-xylopyranose in the 8C position [PMID 16494903]. To date the characterized C-glycosyltransferases only act on UDP-α-D-glucose in vitro [PMID 19411659] and the question whether or not one or more C-glycosyltransferases are involved in the pathway remains to be shown. Besides 8C-hexosyl chrysin and 6C-hexosyl chrysin various other C-glycosylflavones in cereals are produced from either (2S)-naringenin (see C-glycosylflavone biosynthesis I) or eriodictyol (see C-glycosylflavone biosynthesis II).
